Proline degradation in Acidihalobacter yilgarnensis F5

Genome GCF_001753245.1 (Gammaproteobacteria); 2 of 2 orthologous groups present.

- AdhE, Succinate-semialdehyde dehydrogenase (COG1012; EC 1.2.1.16): BI364_RS02920 (WP_070077482.1, 491 aa), BI364_RS03105 (WP_070077512.1, 458 aa), BI364_RS04865 (WP_070077791.1, 506 aa), BI364_RS04885 (WP_070077795.1, 500 aa)
  (1) succinate semialdehyde + NADP(+) + H2O = succinate + NADPH + 2 H(+). (2) succinate semialdehyde + NAD(+) + H2O = succinate + NADH + 2 H(+)
- PutA, Proline dehydrogenase (COG0506; EC 1.5.5.2): BI364_RS09200 (WP_070079994.1, 1047 aa)
  L-proline + a quinone = (S)-1-pyrroline-5-carboxylate + a quinol + H(+)
